Organism: Chryseobacterium wanjuense. Proteins placed by automatic annotation (unreviewed entries).

Sub-pathway: (S)-3-hydroxy-3-methylglutaryl-CoA from (R)-mevalonate
Step 1 of 1: hydroxymethylglutaryl-CoA reductase (EC 1.1.1.88). Genes: SAMN05421841_0091 (A0A1I0MPZ9)
  (R)-mevalonate + 2 NAD(+) + CoA = (3S)-3-hydroxy-3-methylglutaryl-CoA + 2 NADH + 2 H(+) [RHEA:14833]

Pathway: (R)-mevalonate degradation (metabolic intermediate metabolism) in Chryseobacterium wanjuense.
